Organism: Rattus norvegicus (translated from human by orthology)

Regulation collected from pathway and interaction resources:
1. Mapk1 activates [this gene product] [ACSN, BEL-Large-Corpus, BioGRID, HPRD, Kinexus, NetworKIN, PhosphoNetworks, PhosphoSite, Reactome, SIGNOR, Wang, dbPTM, iPTMnet, phosphoELM; PMID 15547943, 17178906, 18775330, 19114553, 19541618, 19565474, 8381049, 21185392, 9468497, 10978317, 17081983, 17570479, 8636128, 11737068, 12576304, 12885780, 18280113, 18632668, 32559461, 7766652, 15212693]
2. Mapk3 (Mitogen-activated protein kinase 3) activates [this gene product] [ACSN, HPRD, Kinexus, PhosphoSite, SIGNOR, Wang, iPTMnet, phosphoELM; PMID 15547943, 17178906, 18775330, 19114553, 19541618, 19565474, 8381049, 10978317, 17081983, 8636128, 9468497]
3. Mapkapk5 activates [this gene product] [HPRD, HPRD-phos, Kinexus, PhosphoPoint, PhosphoSite, SIGNOR, iPTMnet, phosphoELM; PMID 10978317, 16964243, 18212344, 18669648, 19664994, 20068231, 8636128, 9468497]
4. Rps6ka5 activates [this gene product] [HPRD, HPRD-phos, PhosphoPoint, PhosphoSite, SIGNOR, iPTMnet, phosphoELM; PMID 10978317, 16964243, 18212344, 18669648, 19664994, 20068231, 8636128, 9468497]
5. A0A8I5ZPN3 activates [this gene product] [ACSN, Wang; PMID 15547943, 17178906, 18775330, 19114553, 19541618, 19565474, 8381049]
6. A6KRD4 acts on [this gene product] [ACSN, HPRD, PhosphoSite, phosphoELM; PMID 15547943, 17178906, 18775330, 19114553, 19541618, 19565474, 8381049]
7. Map2k1 activates [this gene product] [ACSN, Wang; PMID 15547943, 17178906, 18775330, 19114553, 19541618, 19565474, 8381049]
8. Mapk6 (Mitogen-activated protein kinase 6) acts on [this gene product] [ACSN, HPRD, PhosphoSite, phosphoELM; PMID 15547943, 17178906, 18775330, 19114553, 19541618, 19565474, 8381049]
9. A6JJR8 activates [this gene product] [HPRD, HPRD-phos, Kinexus, PhosphoSite, Reactome, SIGNOR, Wang, iPTMnet, phosphoELM; PMID 10978317, 20068231, 8636128, 9468497, 8910365]
10. S100a10 inhibits [this gene product] [BioGRID, HINT, InnateDB, Wang; PMID 12163506, 18065419]
11. A0A8I6AM23 acts on [this gene product] [HPRD, InnateDB, PhosphoPoint; PMID 8612580]
12. A6IKR9 acts on [this gene product] [Kinexus; PMID 11479288]
13. Camk2a acts on [this gene product] [HPRD, PhosphoPoint, PhosphoSite, phosphoELM; PMID 11479288]
14. Mapk8 acts on [this gene product] [HPRD, NetworKIN, PhosphoSite, phosphoELM; PMID 17570479]
15. Plcg2 activates [this gene product] [REACH, Wang; PMID 26528756]
16. Prkca activates [this gene product] [InnateDB, SIGNOR; PMID 16963226]
17. Prkcz (Protein kinase C zeta type) activates [this gene product] [PhosphoSite, SIGNOR; PMID 32559461]
18. Signalling regulators without a cited paper, each activates [this gene product]: A0A8I6A5V4, A0A8I6GIE3, A6J6S3, Csf1, Csf2, Edn1, Fcer1a, Il13, Lif, Lyn, Mapk11, Ms4a2, Plcg1, Tnf [Wang]
19. Signalling regulators without a cited paper, each acts on [this gene product]: D4A5V8, Mapk15, Mapk7, Nlk, Nlkl1 [HPRD, PhosphoSite, phosphoELM]
20. Signalling regulators without a cited paper, each inhibits [this gene product]: Klf2, Lat2 [Wang]
21. Foxp3 regulates transcription of [this gene product] [HTRIdb; PMID 20554955]
22. Jun (Transcription factor Jun) induces transcription of [this gene product] [ExTRI, IntAct, RegNetwork, TRED, DoRothEA confidence A; PMID 18025046]
23. Myc (Myc proto-oncogene protein) induces transcription of [this gene product] [DoRothEA-A, HTRI, HTRIdb, RegNetwork, TRED, DoRothEA confidence A; PMID 12695333]
24. Nfe2l2 (Nuclear factor erythroid 2-related factor 2) represses transcription of [this gene product] [NTNU.Curated; PMID 22911891]
25. Nr3c1 induces transcription of [this gene product] [ExTRI, HTRI, HTRIdb, NTNU.Curated, DoRothEA confidence D; PMID 17901074]
26. Sp1 (Transcription factor Sp1) induces transcription of [this gene product] [ExTRI, TFactS; PMID 18025046]
27. Transcription factors without a cited paper, each regulates transcription of [this gene product]: A6HC66 [TFe, DoRothEA confidence A]; Fos [IntAct, PAZAR, DoRothEA confidence A]
28. Binding partners, no direction known: A6KQJ8 [HPRD, InnateDB; PMID 9875225]; Casp3 [HPRD, InnateDB; PMID 9875225]; Kat5 [HINT, HPRD, InnateDB; PMID 11416127, 26303530]; Ncf1 [InnateDB, Lit-BM-17; PMID 12913107, 16844764, 18765662]; Ncf2 [HINT, InnateDB; PMID 12913107, 18765662]; Vim [HINT, HPRD, InnateDB; PMID 10625659, 18840708]

Target: Pla2g4a
Identifier: F7EZZ6